Organism: Salvia bowleyana
Source: MapMan bin assignment (PLAZA 5.0)

E1 2-oxoisovalerate subcomplex (5):
SalBow1G0742, SalBow1G3281, SalBow1G4669, SalBow2G1836, SalBow7G2686

Lipoamide acyltransferase component E2 (1):
SalBow2G1825

Dihydrolipoamide component E3 (1):
SalBow5G3375

MapMan bin: Amino acid metabolism > degradation > branched-chain amino acid > branched-chain alpha-keto acid dehydrogenase complex
Identifier: 4.2.7.2
Parent bin: Amino acid metabolism > degradation > branched-chain amino acid
Child terms with annotated genes: Amino acid metabolism > degradation > branched-chain amino acid > branched-chain alpha-keto acid dehydrogenase complex > E1 2-oxoisovalerate dehydrogenase subcomplex (5); Amino acid metabolism > degradation > branched-chain amino acid > branched-chain alpha-keto acid dehydrogenase complex > lipoamide acyltransferase component E2 (1); Amino acid metabolism > degradation > branched-chain amino acid > branched-chain alpha-keto acid dehydrogenase complex > dihydrolipoamide dehydrogenase component E3 (1)
